A KEGG organism pathway
Organism: Grus americana (Whooping crane) (Eukaryotes > Animals > Birds > other Neoaves)
The steps and any description are KEGG's general ones. This genome's genes are matched to them by orthology.
Only part of this genome's gene assignments is listed here.

[Interactions and regulation (reference wiring, genes placed by orthology)]
* L-Leucine inhibits SESN2/129200833 [SESN2].
* SESN2/129200833 [SESN2] inhibits MIOS group (MIOS, WDR24, WDR59, SEC13).
* MIOS group inhibits DEPDC5/NPRL2/NPRL3.
* DEPDC5/NPRL2/NPRL3 inhibits 129211841 [RRAGA_B].
* 129211841 [RRAGA_B] binds RRAGC/RRAGD.
* L-Arginine inhibits CASTOR1.
* CASTOR1 inhibits MIOS group.
* CASTOR1 binds CASTOR2.
* AMP activates PRKAA1/PRKAA2.
* PRKAA1/PRKAA2 activates the complex of TSC1/TSC2 + TBC1D7 by phosphorylation.
* PRKAA1/PRKAA2 inhibits MTOR by phosphorylation.
* The complex of TSC1/TSC2 + TBC1D7 inhibits RHEB.
* RHEB activates MTOR.
* MTOR binds MLST8, TELO2, RPTOR and TTI1.
* MTOR activates CLIP1, GRB10, LPIN2/LPIN1/LPIN3 and RPS6KB2/RPS6KB1 by phosphorylation.
* MTOR inhibits ULK1/ULK2 and EIF4EBP1 by phosphorylation.
* TELO2 binds TTI1.
* RPS6KB2/RPS6KB1 activates EIF4B and RPS6 by phosphorylation.
* The complex of STK11 + STRADA/STRADB + CAB39L/CAB39 activates PRKAA1/PRKAA2 by phosphorylation.
* SLC38A9 activates LAMTOR1/LAMTOR3/LAMTOR4.
* LAMTOR1/LAMTOR3/LAMTOR4 activates the complex of 129211841 [RRAGA_B] + RRAGC/RRAGD.
* The complex of 129211841 [RRAGA_B] + RRAGC/RRAGD activates MTOR.
* ATP6V1A group (ATP6V1A, ATP6V1B2, ATP6V1B1, ATP6V1C1, ATP6V1C2, ATP6V1D, ATP6V1E1, ATP6V1G3, ATP6V1G1, ATP6V1H, 129197581 [ATPeV1A]) activates LAMTOR1/LAMTOR3/LAMTOR4.
* FNIP1/FNIP2 activates the complex of 129211841 [RRAGA_B] + RRAGC/RRAGD.
* SKP2 inhibits 129211841 [RRAGA_B] by ubiquitination.
* RNF152 inhibits 129211841 [RRAGA_B] by ubiquitination.
* WNT1 group (WNT1, WNT2B, WNT2, WNT4, WNT5A, WNT5B, WNT6, WNT7B, WNT7A, WNT11, 129210314 [WNT4], 129211944 [WNT11]) activates the complex of FZD1 group (FZD1, FZD7, FZD2, FZD3, FZD4, FZD8, FZD5, FZD6, FZD10, FZD9) + LRP6/LRP5.
* The complex of FZD1 group + LRP6/LRP5 activates DVL3/DVL1.
* DVL3/DVL1 inhibits GSK3B.
* GSK3B activates the complex of TSC1/TSC2 + TBC1D7 by phosphorylation.
* FZD1 group binds LRP6/LRP5.
* 129197998 [TNFRSF1A] activates IKBKB.
* IKBKB inhibits the complex of TSC1/TSC2 + TBC1D7 by phosphorylation.
* DDIT4 activates the complex of TSC1/TSC2 + TBC1D7.
* DEPTOR inhibits MTOR.
* MTOR binds RICTOR.
* MTOR activates RHOA, PRKCA/PRKCB and SGK1 by phosphorylation.
* RICTOR binds MAPKAP1 and PRR5L/PRR5.
* IGF1/INS activates IGF1R/INSR.
* IGF1R/INSR activates GRB2 and IRS1.
* GRB2 activates SOS1/SOS2.
* SOS1/SOS2 activates HRAS/NRAS.
* HRAS/NRAS activates BRAF/RAF1.
* BRAF/RAF1 activates MAP2K1/MAP2K2 by phosphorylation.
* MAP2K1/MAP2K2 activates MAPK1 by phosphorylation.
* MAPK1 activates RPS6KA1 group (RPS6KA1, RPS6KA2, RPS6KA3, RPS6KA6) by phosphorylation.
* MAPK1 inhibits the complex of TSC1/TSC2 + TBC1D7 by phosphorylation.
* RPS6KA1 group inhibits the complex of TSC1/TSC2 + TBC1D7 by phosphorylation.
* IRS1 activates PIK3CB group (PIK3CB, PIK3CA, PIK3CD, PIK3R2, PIK3R1, PIK3R3) by phosphorylation.
* PIK3CB group activates Phosphatidylinositol-3,4,5-trisphosphate.
* PIK3CB group activates MTOR by phosphorylation.
* Phosphatidylinositol-3,4,5-trisphosphate activates PDPK1.
* PDPK1 activates AKT2/AKT3/AKT1 by phosphorylation.
* AKT2/AKT3/AKT1 activates CHUK.
* AKT2/AKT3/AKT1 inhibits the complex of TSC1/TSC2 + TBC1D7 by phosphorylation.
* CHUK activates MTOR by phosphorylation.
* GRB10 inhibits IGF1R/INSR.
* RPS6KB2/RPS6KB1 inhibits IRS1 by phosphorylation.

[Genes]
* WNT2B (129196489): wingless-type MMTV integration site family, member 2 [K00182]
* WNT2 (129211418): wingless-type MMTV integration site family, member 2 [K00182]
* 129210314: wingless-type MMTV integration site family, member 4 [K00408]
* WNT4 (129215913): wingless-type MMTV integration site family, member 4 [K00408]
* WNT5A (129211464): wingless-type MMTV integration site family, member 5 [K00444]
* WNT5B (129212610): wingless-type MMTV integration site family, member 5 [K00444]
* WNT6 (129208111): wingless-type MMTV integration site family, member 6 [K00445]
* WNT7B (129201466): wingless-type MMTV integration site family, member 7 [K00572]
* WNT7A (129211515): wingless-type MMTV integration site family, member 7 [K00572]
* PIK3CB (129209925): phosphatidylinositol-4,5-bisphosphate 3-kinase catalytic subunit alpha/beta/delta [K00922; EC 2.7.1.153]
* PIK3CA (129210273): phosphatidylinositol-4,5-bisphosphate 3-kinase catalytic subunit alpha/beta/delta [K00922; EC 2.7.1.153]
* PIK3CD (129215821): phosphatidylinositol-4,5-bisphosphate 3-kinase catalytic subunit alpha/beta/delta [K00922; EC 2.7.1.153]
* WNT11 (129201643): wingless-type MMTV integration site family, member 11 [K01384]
* 129211944: wingless-type MMTV integration site family, member 11 [K01384]
* ATP6V1H (129202710): V-type H+-transporting ATPase subunit H [K02144]
* 129197581: V-type H+-transporting ATPase subunit A [K02145; EC 7.1.2.2]
* ATP6V1A (129207556): V-type H+-transporting ATPase subunit A [K02145; EC 7.1.2.2]
* ATP6V1B2 (129196696): V-type H+-transporting ATPase subunit B [K02147]
* ATP6V1B1 (129205853): V-type H+-transporting ATPase subunit B [K02147]
* ATP6V1C1 (129203423): V-type H+-transporting ATPase subunit C [K02148]
* ATP6V1C2 (129204866): V-type H+-transporting ATPase subunit C [K02148]
* ATP6V1D (129206602): V-type H+-transporting ATPase subunit D [K02149]
* ATP6V1E1 (129204975): V-type H+-transporting ATPase subunit E [K02150]
* ATP6V1G3 (129209225): V-type H+-transporting ATPase subunit G [K02152]
* ATP6V1G1 (129215578): V-type H+-transporting ATPase subunit G [K02152]
* FZD2 (129195628): frizzled 2 [K02235]
* FZD3 (129205191): frizzled 3 [K02329]
* DVL3 (129210061): segment polarity protein dishevelled [K02353]
* DVL1 (129215819): segment polarity protein dishevelled [K02353]
* FZD4 (129201766): frizzled 4 [K02354]
* FZD8 (129202750): frizzled 5/8 [K02375]
* FZD5 (129207806): frizzled 5/8 [K02375]
* FZD6 (129203202): frizzled 6 [K02376]
* FZD1 (129202556): frizzled 1/7 [K02432]
* FZD7 (129208255): frizzled 1/7 [K02432]
* PIK3R2 (129197293): phosphoinositide-3-kinase regulatory subunit alpha/beta/delta [K02649]
* PIK3R1 (129199282): phosphoinositide-3-kinase regulatory subunit alpha/beta/delta [K02649]
* PIK3R3 (129209309): phosphoinositide-3-kinase regulatory subunit alpha/beta/delta [K02649]
* PRKCA (129214644): classical protein kinase C alpha type [K02677; EC 2.7.11.13]
* HRAS (129207498): GTPase HRas [K02833]
* FZD10 (129213705): frizzled 9/10 [K02842]
* FZD9 (129215204): frizzled 9/10 [K02842]
* RPS6 (129199245): small subunit ribosomal protein S6e [K02991]
* LRP6 (129205297): low density lipoprotein receptor-related protein 5/6 [K03068]
* LRP5 (129206822): low density lipoprotein receptor-related protein 5/6 [K03068]
* GSK3B (129201843): glycogen synthase kinase 3 beta [K03083; EC 2.7.11.26]
* SOS1 (129204139): son of sevenless [K03099]
* SOS2 (129207023): son of sevenless [K03099]
* 129197998: tumor necrosis factor receptor superfamily member 1A [K03158]
* WNT1 (129198063): wingless-type MMTV integration site family, member 1 [K03209]
* EIF4B (129198076): translation initiation factor 4B [K03258]
* SKP2 (129199801): F-box and leucine-rich repeat protein 1 (S-phase kinase-associated protein 2) [K03875]
* GRB2 (129214619): growth factor receptor-bound protein 2 [K04364]
* BRAF (129195320): B-Raf proto-oncogene serine/threonine-protein kinase [K04365; EC 2.7.11.1]
* RAF1 (129211181): RAF proto-oncogene serine/threonine-protein kinase [K04366; EC 2.7.11.1]
* MAP2K1 (129210639): mitogen-activated protein kinase kinase 1 [K04368; EC 2.7.12.2]
* MAP2K2 (129197149): mitogen-activated protein kinase kinase 2 [K04369; EC 2.7.12.2]
* LAMTOR3 (129205700): ragulator complex protein LAMTOR3 [K04370]
* MAPK1 (129214000): mitogen-activated protein kinase 1/3 [K04371; EC 2.7.11.24]
* RPS6KA1 (129195824): ribosomal protein S6 kinase alpha-1/2/3/6 [K04373; EC 2.7.11.1]
* RPS6KA2 (129204358): ribosomal protein S6 kinase alpha-1/2/3/6 [K04373; EC 2.7.11.1]
* RPS6KA3 (129205218): ribosomal protein S6 kinase alpha-1/2/3/6 [K04373; EC 2.7.11.1]
* RPS6KA6 (129211688): ribosomal protein S6 kinase alpha-1/2/3/6 [K04373; EC 2.7.11.1]
* AKT2 (129198646): RAC serine/threonine-protein kinase [K04456; EC 2.7.11.1]
* AKT3 (129204010): RAC serine/threonine-protein kinase [K04456; EC 2.7.11.1]
* AKT1 (129206591): RAC serine/threonine-protein kinase [K04456; EC 2.7.11.1]
* CHUK (129208831): inhibitor of nuclear factor kappa-B kinase subunit alpha [K04467; EC 2.7.11.10]
* RHOA (129211208): Ras homolog gene family, member A [K04513]
* INS (129206989): insulin [K04526]
* INSR (129197291): insulin receptor [K04527; EC 2.7.10.1]
* RPS6KB2 (129206871): ribosomal protein S6 kinase beta [K04688; EC 2.7.11.1]
* RPS6KB1 (129214912): ribosomal protein S6 kinase beta [K04688; EC 2.7.11.1]
* IGF1R (129210823): insulin-like growth factor 1 receptor [K05087; EC 2.7.10.1]
* IGF1 (129196243): insulin-like growth factor 1 [K05459]
* PDPK1 (129213160): 3-phosphoinositide dependent protein kinase-1 [K06276; EC 2.7.11.1]
* PRKAA1 (129199578): 5'-AMP-activated protein kinase, catalytic alpha subunit [K07198; EC 2.7.11.31]
* PRKAA2 (129209097): 5'-AMP-activated protein kinase, catalytic alpha subunit [K07198; EC 2.7.11.31]
* MTOR (129195167): serine/threonine-protein kinase mTOR [K07203; EC 2.7.11.1]
* RPTOR (129214793): regulatory associated protein of mTOR [K07204]
* EIF4EBP1 (129196747): eukaryotic translation initiation factor 4E binding protein 1 [K07205]
* TSC1 (129215659): tuberous sclerosis 1 [K07206]
* TSC2 (129213190): tuberous sclerosis 2 [K07207]
* RHEB (129203540): Ras homolog enriched in brain [K07208]
* IKBKB (129196665): inhibitor of nuclear factor kappa-B kinase subunit beta [K07209; EC 2.7.11.10]
* STK11 (129197141): serine/threonine-protein kinase 11 [K07298; EC 2.7.11.1]
* NRAS (129196556): GTPase NRas [K07828]
* MLST8 (129213434): target of rapamycin complex subunit LST8 [K08266]
* RICTOR (129199092): rapamycin-insensitive companion of mTOR [K08267]
* ULK2 (129214884): serine/threonine-protein kinase ULK2 [K08269; EC 2.7.11.1]
* DDIT4 (129208509): DNA-damage-inducible transcript 4 [K08270]
* STRADA (129195331): STE20-related kinase adapter protein alpha [K08271]
* CAB39L (129208078): calcium binding protein 39 [K08272]
* CAB39 (129209938): calcium binding protein 39 [K08272]
* CLIP1 (129213816): CAP-Gly domain-containing linker protein 1 [K10421]
* TELO2 (129213120): telomere length regulation protein [K11137]
* SGK1 (129204246): serum/glucocorticoid-regulated kinase 1 [K13302; EC 2.7.11.1]
* SLC7A5 (129212446): solute carrier family 7 (L-type amino acid transporter), member 5 [K13780]
* SEC13 (129211171): protein transport protein SEC13 [K14004]
* SLC38A9 (129199612): solute carrier family 38 (sodium-coupled neutral amino acid transporter), member 9 [K14995]
* RNF152 (129203322): E3 ubiquitin-protein ligase RNF152 [K15705; EC 2.3.2.27]
* LPIN2 (129202587): phosphatidate phosphatase LPIN [K15728; EC 3.1.3.4]
* LPIN1 (129204075): phosphatidate phosphatase LPIN [K15728; EC 3.1.3.4]
* LPIN3 (129214343): phosphatidate phosphatase LPIN [K15728; EC 3.1.3.4]
* IRS1 (129210140): insulin receptor substrate 1 [K16172]
* 129211841: Ras-related GTP-binding protein A/B [K16185]
* RRAGC (129195851): Ras-related GTP-binding protein C/D [K16186]
* RRAGD (129204833): Ras-related GTP-binding protein C/D [K16186]
* STRADB (129207793): STE20-related kinase adapter protein beta [K17532]
* PRKCB (129213179): classical protein kinase C beta type [K19662; EC 2.7.11.13]
* GRB10 (129202346): growth factor receptor-bound protein 10 [K20064]
* SESN2 (129195916): sestrin 2 [K20394]
* 129200833: sestrin 2 [K20394]
* TBC1D7 (129203556): TBC1 domain family member 7 [K20396]
* LAMTOR1 (129198372): ragulator complex protein LAMTOR1 [K20397]
* LAMTOR4 (129198593): ragulator complex protein LAMTOR4 [K20399]
* FNIP1 (129212843): folliculin-interacting protein 1 [K20400]
* FNIP2 (129205693): folliculin-interacting protein 2 [K20401]
* DEPTOR (129202720): DEP domain-containing mTOR-interacting protein [K20402]
* TTI1 (129214195): TELO2-interacting protein 1 [K20403]
* DEPDC5 (129213985): SEA/GATOR complex protein SEA1/DEPDC5 [K20404]
* NPRL2 (129211202): nitrogen permease regulator 2 [K20405]
* NPRL3 (129213419): nitrogen permease regulator 3 [K20406]
* MIOS (129202915): SEA/GATOR complex protein SEA4/MIOS [K20407]
* WDR24 (129213454): SEA/GATOR complex protein SEA2/WDR24 [K20408]
* WDR59 (129212303): SEA/GATOR complex protein SEA3/WDR59 [K20409]
* MAPKAP1 (129215411): target of rapamycin complex 2 subunit MAPKAP1/AVO1 [K20410]
* PRR5L (129206942): proline-rich protein 5 [K20411]
* PRR5 (129209687): proline-rich protein 5 [K20411]
* ULK1 (129213620): serine/threonine-protein kinase ULK1 [K21357; EC 2.7.11.1]
* CASTOR1 (129213729): cytosolic arginine sensor for mTORC1 subunit 1 [K23080]
* CASTOR2 (129215076): cytosolic arginine sensor for mTORC1 subunit 2 [K23081]

Name of this pathway: mTOR signaling pathway - Grus americana (Whooping crane)
KEGG pathway game04150
Class: Environmental Information Processing > Signal transduction
